MapMan bin: RNA biosynthesis > transcriptional regulation > transcription factor (TCX/CPP)
Species: Vanilla planifolia
Database: MapMan bin assignment (PLAZA 5.0)
Identifier: 15.5.9
Parent bin: RNA biosynthesis > transcriptional regulation

Genes assigned to this bin (7):
HPP92_005158 HPP92_008655 HPP92_020197 HPP92_021509 HPP92_021676 HPP92_021807 HPP92_028014
